Organism: Huiozyma naganishii CBS 8797. Proteins placed by automatic annotation (unreviewed entries).

Sub-pathway: sulfite from sulfate
Step 1 of 3: sulfate adenylyltransferase (EC 2.7.7.4). Genes: KNAG0G00870 (KNAG_0G00870, J7RNK7)
  sulfate + ATP + H(+) = adenosine 5'-phosphosulfate + diphosphate [RHEA:18133]
Step 2 of 3: adenylyl-sulfate kinase (EC 2.7.1.25). Genes: KNAG0A06820 (KNAG_0A06820, J7S421)
  adenosine 5'-phosphosulfate + ATP = 3'-phosphoadenylyl sulfate + ADP + H(+) [RHEA:24152]

Pathway: hydrogen sulfide biosynthesis (sulfur metabolism) in Huiozyma naganishii CBS 8797.
